Target: Brf2
Organism: Mus musculus (translated from human by orthology)
Identifier: A0A0R4J0C6

Regulation collected from pathway and interaction resources:
1. Binding partners, no direction known: Snapc4 [HINT, HPRD; PMID 36369505, 37165065, 12621023]; Tbp [BioGRID, HINT, HPRD, SPIKE; PMID 11564744, 17353931, 26638071, 28743884, 33961781, 37165065, 16713569]